L-valine degradation in Aquabacter spiritensis

Class: Amino-acid degradation. Proteins placed by automatic annotation (unreviewed entries).

Member: 3-hydroxyisobutyrate dehydrogenase (EC 1.1.1.31). Genes: EDC64_105275 (A0A4R3LXC7)
  3-hydroxy-2-methylpropanoate + NAD(+) = 2-methyl-3-oxopropanoate + NADH + H(+) [RHEA:17681]
